CMP-3-deoxy-D-manno-octulosonate biosynthesis in Runella rosea

Class: Nucleotide-sugar biosynthesis. Proteins placed by automatic annotation (unreviewed entries).

Sub-pathway: CMP-3-deoxy-D-manno-octulosonate from 3-deoxy-D-manno-octulosonate and CTP
Step 1 of 1: 3-deoxy-manno-octulosonate cytidylyltransferase (EC 2.7.7.38). Genes: kdsB (DR864_07400, A0A344TFZ8)
  3-deoxy-alpha-D-manno-oct-2-ulosonate + CTP = CMP-3-deoxy-beta-D-manno-octulosonate + diphosphate [RHEA:23448]
